Ureide biosynthesis

Organism: Marchantia polymorpha
Source: Plant Reactome R-MPO-1119407; GO: ureide biosynthetic process (GO:0010137)

Inferred computationally, by protein orthology, from the curated rice pathway; names of forms and residue numbers follow that pathway's proteins.

Parent pathway: Nucleotide metabolism

Steps, following the curated links (steps without a link are placed after those that make their inputs):

Step 1. Urate oxidase
H2O + O2 + urate [peroxisomal matrix] → 5-hydroxyisouric acid [peroxisomal matrix] + H2O2 [peroxisomal matrix]
Catalysed by: Mp8g16060 [peroxisomal matrix], urate oxidase activity (EC 1.7.3.3)
Where:
  urate = 7,9-dihydro-1H-purine-2,6,8(3H)-trione
Leads to: step 2

Step 2. Hydroxyisourate hydrolase
H2O + 5-hydroxyisouric acid [peroxisomal matrix] → 5-hydroxy-2-oxo-4-ureido-2,5-dihydro-1H imidazole-5-carboxylate [peroxisomal matrix]
Catalysed by: Mp4g21780 [peroxisomal matrix], hydroxyisourate hydrolase activity (EC 3.5.2.17)

Step 3. IMP dehydrogenase
H2O + NAD+ [plastid stroma] + IMP [plastid stroma] → NADH [plastid stroma] + XMP [plastid stroma]
Catalysed by: Mp1g14420 [plastid], IMP dehydrogenase activity (EC 1.1.1.205)
Where:
  XMP = 5'-xanthylate(2-)

Step 4. IMP dehydrogenase
H2O + NAD+ [peroxisomal matrix] + IMP [peroxisomal matrix] → NADH [peroxisomal matrix] + XMP [peroxisomal matrix]
Catalysed by: Mp7g17950 [peroxisomal matrix], IMP dehydrogenase activity (EC 1.1.1.205)

Participating genes (4): Mp1g14420, Mp4g21780, Mp7g17950, Mp8g16060